# Chlorocyclohexane and chlorobenzene degradation - Blastococcus brunescens
KEGG pathway bbrg00361
Organism: Blastococcus brunescens (Prokaryotes > Bacteria > Actinomycetota > Blastococcus)
The steps and any description are KEGG's general ones. This genome's genes are matched to them by orthology.
Class: Metabolism > Xenobiotics biodegradation and metabolism

[Reactions]
1,3,4,6-Tetrachloro-1,4-cyclohexadiene => 2,4,5-Trichloro-2,5-cyclohexadiene-1-ol. 1,3,4,6-Tetrachloro-1,4-cyclohexadiene + H2O <=> 2,4,5-Trichloro-2,5-cyclohexadiene-1-ol + Hydrochloric acid (R05369, EC 3.8.1.5). Catalysed by haloalkane dehalogenase: U6N30_30630.
2,4,5-Trichloro-2,5-cyclohexadiene-1-ol => 2,5-Dichloro-2,5-cyclohexadiene-1,4-diol. 2,4,5-Trichloro-2,5-cyclohexadiene-1-ol + H2O <=> 2,5-Dichloro-2,5-cyclohexadiene-1,4-diol + Hydrochloric acid (R05370, EC 3.8.1.5). Catalysed by haloalkane dehalogenase: U6N30_30630.
Benzene-1,2,4-triol => 2-Maleylacetate. Benzene-1,2,4-triol + Oxygen <=> 2-Maleylacetate (R03891, EC 1.13.11.37). Catalysed by hydroxyquinol 1,2-dioxygenase: U6N30_15900.
Chloroacetic acid => Glycolate. Chloroacetic acid + H2O <=> Glycolate + Hydrochloric acid (R05287, EC 3.8.1.2, 3.8.1.3). Catalysed by 2-haloacid dehalogenase: U6N30_28010; haloacetate dehalogenase: U6N30_09925.
beta-1,2,3,4,5,6-Hexachlorocyclohexane => beta-2,3,4,5,6-Pentachlorocyclohexanol. beta-1,2,3,4,5,6-Hexachlorocyclohexane + H2O <=> beta-2,3,4,5,6-Pentachlorocyclohexanol + Hydrochloric acid (R07669, EC 3.8.1.5). Catalysed by haloalkane dehalogenase: U6N30_30630.
beta-2,3,4,5,6-Pentachlorocyclohexanol => beta-2,3,5,6-Tetrachloro-1,4-cyclohexanediol. beta-2,3,4,5,6-Pentachlorocyclohexanol + H2O <=> beta-2,3,5,6-Tetrachloro-1,4-cyclohexanediol + Hydrochloric acid (R07670, EC 3.8.1.5). Catalysed by haloalkane dehalogenase: U6N30_30630.
